Organism: Cucumis sativus L.
Source: MapMan bin assignment (PLAZA 5.0)

Genes assigned to this bin (1):
- CsaV3_5G030370

MapMan bin: Protein modification > glycosylation > N-linked glycosylation > complex N-glycan maturation > class-I glucosidase I
Identifier: 18.1.1.6.1
Parent bin: Protein modification > glycosylation > N-linked glycosylation > complex N-glycan maturation
